Organism: Cucumis sativus L.
Source: MapMan bin assignment (PLAZA 5.0)

Genes assigned to this bin (1):
- CsaV3_4G005100

MapMan bin: Chromatin organisation > DNA methylation > RNA-independent DNA methylation > chromatin remodeling factor (DDM1)
Identifier: 12.5.2.1
Parent bin: Chromatin organisation > DNA methylation > RNA-independent DNA methylation
